MapMan bin: Lipid metabolism > phytosterol metabolism > phytosterol C4-demethylation complex > scaffold protein component ERG28
Species: Physcomitrium patens
Database: MapMan bin assignment (MapMan store resource 542)
Identifier: 5.5.2.5
Parent bin: Lipid metabolism > phytosterol metabolism > phytosterol C4-demethylation complex

Genes assigned to this bin (1):
- pp3c19_15780v3.1
